Lipoprotein biosynthesis (signal peptide cleavage) in Parahaliea aestuarii

Class: Protein modification. Proteins placed by automatic annotation (unreviewed entries).

Other members. Genes: lspA (FVW59_15650, A0A5C8ZQZ6)
